Organism: Homo sapiens
Evidence: text mining, prediction, high-throughput screens or automatic expansion of pathway diagrams; not curated as such by hand

Text-mined or predicted regulation:
Transcription factors without a cited paper, each regulates transcription of [this gene product]: ETS1, FOS, HNF4A, PRDM14 [PAZAR, DoRothEA confidence D]; TAL1 [ENCODE-proximal]

Target: FLVCR1-DT
Identifier: Q8TAF5
Protein name: Putative uncharacterized protein LQK1